AMP biosynthesis via de novo pathway in Bacillus methanolicus MGA3

Class: Purine metabolism. Proteins placed by automatic annotation (unreviewed entries).

Sub-pathway: AMP from IMP
Step 1 of 2: adenylosuccinate synthase (EC 6.3.4.4). Genes: purA (BMMGA3_16635, A0A068LV61)
  IMP + L-aspartate + GTP = N(6)-(1,2-dicarboxyethyl)-AMP + GDP + phosphate + 2 H(+) [RHEA:15753]
Step 2 of 2: adenylosuccinate lyase (EC 4.3.2.2). Genes: purB (BMMGA3_01645, I3E3Q5)
  N(6)-(1,2-dicarboxyethyl)-AMP = fumarate + AMP [RHEA:16853]
  (2S)-2-[5-amino-1-(5-phospho-beta-D-ribosyl)imidazole-4-carboxamido]succinate = 5-amino-1-(5-phospho-beta-D-ribosyl)imidazole-4-carboxamide + fumarate [RHEA:23920]
